Methylglyoxal degradation in Pseudomonas segetis

Class: Secondary metabolite metabolism. Proteins placed by automatic annotation (unreviewed entries).

Sub-pathway: (R)-lactate from methylglyoxal
Step 1 of 2: lactoylglutathione lyase (EC 4.4.1.5). Genes: SAMN05216255_0333 (A0A238ZDT5)
  (R)-S-lactoylglutathione = methylglyoxal + glutathione [RHEA:19069]
Step 2 of 2: hydroxyacylglutathione hydrolase (EC 3.1.2.6). Genes: gloB (SAMN05216255_0992, A0A239A990)
  an S-(2-hydroxyacyl)glutathione + H2O = a 2-hydroxy carboxylate + glutathione + H(+) [RHEA:21864]
